Organism: Shimia gijangensis. Proteins placed by automatic annotation (unreviewed entries).

Sub-pathway: AMP from IMP
Step 1 of 2: adenylosuccinate synthase (EC 6.3.4.4). Genes: purA (SAMN05444000_10364, A0A1M6DZY2)
  IMP + L-aspartate + GTP = N(6)-(1,2-dicarboxyethyl)-AMP + GDP + phosphate + 2 H(+) [RHEA:15753]
Step 2 of 2: adenylosuccinate lyase (EC 4.3.2.2). Genes: SAMN05444000_103163 (A0A1M6EAZ8)
  (2S)-2-[5-amino-1-(5-phospho-beta-D-ribosyl)imidazole-4-carboxamido]succinate = 5-amino-1-(5-phospho-beta-D-ribosyl)imidazole-4-carboxamide + fumarate [RHEA:23920]
  N(6)-(1,2-dicarboxyethyl)-AMP = fumarate + AMP [RHEA:16853]

Pathway: AMP biosynthesis via de novo pathway (purine metabolism) in Shimia gijangensis.
